Organism: Chitinophaga tropicalis. Proteins placed by automatic annotation (unreviewed entries).

Member: UDP-3-O-(3-hydroxymyristoyl)glucosamine N-acyltransferase (EC 2.3.1.191). Genes: lpxD (GO493_05060, A0A7K1TZU6)
  a UDP-3-O-[(3R)-3-hydroxyacyl]-alpha-D-glucosamine + a (3R)-hydroxyacyl-[ACP] = a UDP-2-N,3-O-bis[(3R)-3-hydroxyacyl]-alpha-D-glucosamine + holo-[ACP] + H(+) [RHEA:53836]

Pathway: LPS lipid A biosynthesis (bacterial outer membrane biogenesis) in Chitinophaga tropicalis.
